MapMan bin: Secondary metabolism
Species: Zoysia japonica ssp. nagirizaki
Database: MapMan bin assignment (PLAZA 5.0)
Identifier: 9
Child terms with annotated genes: Secondary metabolism > terpenoids (76); Secondary metabolism > phenolics (47); Secondary metabolism > betaines (3)

Secondary metabolism > terpenoids (76):
- Zjn_sc00057.1.g00200.1.am.mk
- Zjn_sc00037.1.g04700.1.sm.mkhc
- Zjn_sc00135.1.g00760.1.am.mk
- Zjn_sc00078.1.g00400.1.am.mkhc
- Zjn_sc00088.1.g00610.1.sm.mk
- Zjn_sc00674.1.g00020.1.am.mk
- Zjn_sc00023.1.g00950.1.am.mk
- Zjn_sc00089.1.g00450.1.am.mk
- Zjn_sc00001.1.g05760.1.am.mk
- Zjn_sc00029.1.g03600.1.sm.mkhc
- Zjn_sc00071.1.g01640.1.am.mk
- Zjn_sc00043.1.g01020.1.sm.mkhc
- Zjn_sc00007.1.g00790.1.sm.mkhc
- Zjn_sc00105.1.g00500.1.am.mk
- Zjn_sc00014.1.g07700.1.sm.mkhc
- Zjn_sc00043.1.g00080.1.sm.mkhc
- Zjn_sc00003.1.g00160.1.am.mk
- Zjn_sc00034.1.g04830.1.am.mkhc
- Zjn_sc00003.1.g14560.1.sm.mkhc
- Zjn_sc00002.1.g07880.1.sm.mkhc
- Zjn_sc00051.1.g00710.1.am.mk
- Zjn_sc00040.1.g01030.1.am.mkhc
- Zjn_sc00012.1.g04220.1.sm.mkhc
- Zjn_sc00058.1.g01370.1.sm.mkhc
- Zjn_sc00105.1.g00330.1.sm.mk
- Zjn_sc00050.1.g01930.1.sm.mkhc
- Zjn_sc00009.1.g09330.1.sm.mkhc
- Zjn_sc00037.1.g05810.1.sm.mk
- Zjn_sc00025.1.g01560.1.am.mk
- Zjn_sc00005.1.g07040.1.sm.mkhc
- Zjn_sc00050.1.g03410.1.am.mk
- Zjn_sc00018.1.g01560.1.am.mkhc
- Zjn_sc00086.1.g02300.1.am.mk
- Zjn_sc00068.1.g03700.1.sm.mkhc
- Zjn_sc00007.1.g06890.1.sm.mkhc
- Zjn_sc00111.1.g00610.1.am.mk
- Zjn_sc00037.1.g03550.1.sm.mkhc
- Zjn_sc00027.1.g03010.1.am.mkhc
- Zjn_sc00003.1.g14160.1.sm.mk
- Zjn_sc00008.1.g11990.1.sm.mkhc
- Zjn_sc00004.1.g07930.1.am.mk
- Zjn_sc00030.1.g01370.1.sm.mkhc
- Zjn_sc00071.1.g01650.1.am.mk
- Zjn_sc00003.1.g06190.1.am.mkhc
- Zjn_sc00022.1.g05420.1.sm.mk
- Zjn_sc00012.1.g03980.1.sm.mk
- Zjn_sc00013.1.g07580.1.am.mkhc
- Zjn_sc00040.1.g00820.1.sm.mkhc
- Zjn_sc00003.1.g07450.1.am.mkhc
- Zjn_sc00086.1.g00760.1.sm.mkhc
- Zjn_sc00005.1.g07950.1.sm.mkhc
- Zjn_sc00008.1.g00200.1.sm.mkhc
- Zjn_sc00005.1.g08190.1.sm.mkhc
- Zjn_sc00008.1.g09180.1.sm.mkhc
- Zjn_sc00001.1.g02440.1.sm.mkhc
- Zjn_sc00022.1.g06140.1.am.mk
- Zjn_sc00025.1.g01810.1.am.mkhc
- Zjn_sc00005.1.g08660.1.sm.mk
- Zjn_sc00021.1.g00420.1.am.mkhc
- Zjn_sc00024.1.g00060.1.sm.mk
- Zjn_sc00008.1.g09950.1.am.mk
- Zjn_sc00003.1.g14170.1.sm.mkhc
- Zjn_sc00030.1.g01890.1.am.mk
- Zjn_sc00041.1.g02000.1.sm.mkhc
- Zjn_sc00190.1.g00140.1.sm.mkhc
- Zjn_sc00013.1.g03350.1.sm.mkhc
- Zjn_sc00016.1.g01200.1.am.mk
- Zjn_sc00034.1.g00370.1.am.mkhc
- Zjn_sc05027.1.g00010.1.am.mk
- Zjn_sc00122.1.g01300.1.sm.mkhc
- Zjn_sc00009.1.g00420.1.sm.mkhc
- Zjn_sc00155.1.g00890.1.sm.mk
- Zjn_sc00002.1.g00810.1.am.mk
- Zjn_sc00007.1.g07610.1.am.mk
- Zjn_sc00051.1.g00050.1.sm.mkhc
- Zjn_sc00075.1.g01100.1.am.mkhc

Secondary metabolism > phenolics (47):
Zjn_sc00002.1.g07410.1.sm.mk, Zjn_sc00002.1.g16420.1.sm.mkhc, Zjn_sc00003.1.g05970.1.am.mk, Zjn_sc00003.1.g14370.1.sm.mkhc, Zjn_sc00004.1.g04560.1.sm.mkhc, Zjn_sc00004.1.g04570.1.sm.mkhc, Zjn_sc00004.1.g08090.1.sm.mkhc, Zjn_sc00007.1.g00810.1.am.mkhc, Zjn_sc00007.1.g03720.1.am.mk, Zjn_sc00007.1.g11880.1.am.mk, Zjn_sc00007.1.g11890.1.sm.mk, Zjn_sc00007.1.g11910.1.sm.mkhc, Zjn_sc00008.1.g03590.1.sm.mkhc, Zjn_sc00009.1.g10470.1.am.mk, Zjn_sc00013.1.g08500.1.sm.mkhc, Zjn_sc00014.1.g08560.1.sm.mkhc, Zjn_sc00015.1.g02440.1.sm.mk, Zjn_sc00017.1.g00050.1.sm.mkhc, Zjn_sc00017.1.g00060.1.sm.mkhc, Zjn_sc00017.1.g07880.1.am.mkhc, Zjn_sc00020.1.g00690.1.sm.mk, Zjn_sc00023.1.g03670.1.sm.mk, Zjn_sc00023.1.g03680.1.am.mk, Zjn_sc00023.1.g05630.1.am.mk, Zjn_sc00028.1.g03920.1.am.mk,
Zjn_sc00032.1.g00880.1.sm.mkhc, Zjn_sc00036.1.g01340.1.sm.mk, Zjn_sc00037.1.g03230.1.am.mkhc, Zjn_sc00039.1.g02700.1.am.mk, Zjn_sc00040.1.g02220.1.am.mk, Zjn_sc00040.1.g02230.1.sm.mk, Zjn_sc00040.1.g03560.1.am.mk, Zjn_sc00045.1.g00850.1.sm.mk, Zjn_sc00045.1.g01150.1.am.mk, Zjn_sc00045.1.g02850.1.sm.mkhc, Zjn_sc00053.1.g00750.1.sm.mkhc, Zjn_sc00063.1.g00320.1.sm.mk, Zjn_sc00069.1.g01590.1.sm.mk, Zjn_sc00069.1.g02520.1.am.mk, Zjn_sc00073.1.g00190.1.am.mk, Zjn_sc00075.1.g00890.1.sm.mkhc, Zjn_sc00087.1.g01140.1.am.mk, Zjn_sc00093.1.g01280.1.am.mk, Zjn_sc00103.1.g00580.1.am.mk, Zjn_sc00136.1.g00270.1.am.mkhc, Zjn_sc00155.1.g00080.1.sm.mk, Zjn_sc06393.1.g00010.1.am.mk

Secondary metabolism > betaines (3):
Zjn_sc00091.1.g00960.1.sm.mkhc, Zjn_sc00194.1.g00350.1.am.mkhc, Zjn_sc00015.1.g01030.1.sm.mkhc
